A KEGG organism pathway
Organism: Shewanella bicestrii (Prokaryotes > Bacteria > other Gammaproteobacteria > Shewanella)
Genes are placed on KEGG's reference pathway by orthology. The organism may not use every step.

Reaction sequence 1:
(1) L-Glutamate => gamma-L-Glutamyl-L-cysteine. ATP + L-Glutamate + L-Cysteine <=> ADP + Orthophosphate + gamma-L-Glutamyl-L-cysteine (R00894, EC 6.3.2.2). Catalysed by glutamate---cysteine ligase: CF168_05045.
(2) gamma-L-Glutamyl-L-cysteine => Glutathione. ATP + gamma-L-Glutamyl-L-cysteine + Glycine <=> ADP + Orthophosphate + Glutathione (R00497, EC 6.3.2.3). Catalysed by glutathione synthase: CF168_03580.

Further reactions:
NADPH + Glutathione disulfide => NADP+ + Glutathione. 2 Glutathione + NADP+ <=> Glutathione disulfide + NADPH + H+ (R00115, EC 1.8.1.7). Catalysed by glutathione reductase (NADPH): CF168_20450.
Glutathione => Glutathione disulfide. Hydrogen peroxide + 2 Glutathione <=> Glutathione disulfide + 2 H2O (R00274, EC 1.11.1.9). Catalysed by glutathione peroxidase: CF168_06480, CF168_14655.
Glutathione => Cys-Gly + L-Glutamate. Glutathione + H2O <=> Cys-Gly + L-Glutamate (R00494, EC 3.4.19.13). Catalysed by gamma-glutamyltranspeptidase / glutathione hydrolase: ggt (CF168_03215), ggt (CF168_08475).
Cys-Gly => Glycine + L-Cysteine. Cys-Gly + H2O <=> L-Cysteine + Glycine (R00899, EC 3.4.11.1, 3.4.11.2, 3.4.11.23, 3.4.13.-). Catalysed by leucyl aminopeptidase: CF168_04170, CF168_05820, CF168_16055; aminopeptidase N: CF168_11825, pepN (CF168_16310); dipeptidase D: CF168_08455, CF168_16060; PepB aminopeptidase: CF168_03795.
Glutathione + L-Amino acid => (5-L-Glutamyl)-L-amino acid + Cys-Gly. Glutathione + L-Amino acid <=> Cys-Gly + (5-L-Glutamyl)-L-amino acid (R01262, EC 2.3.2.2). Catalysed by gamma-glutamyltranspeptidase / glutathione hydrolase: ggt.
RX + Glutathione => R-S-Glutathione. RX + Glutathione <=> Halide + R-S-Glutathione (R03522, EC 2.5.1.18). Catalysed by glutathione S-transferase: CF168_00070, CF168_03190, CF168_09505, CF168_16990, CF168_20425.
R-S-Glutathione => R-S-Cysteinylglycine + L-Glutamate. R-S-Glutathione + H2O <=> R-S-Cysteinylglycine + L-Glutamate (R03916, EC 2.3.2.2). Catalysed by gamma-glutamyltranspeptidase / glutathione hydrolase: ggt.
R-S-Cysteinylglycine => S-Substituted L-cysteine + Glycine. R-S-Cysteinylglycine + H2O <=> S-Substituted L-cysteine + Glycine (R04951, EC 3.4.11.1, 3.4.11.2, 3.4.11.23, 3.4.13.-). Catalysed by leucyl aminopeptidase: CF168_04170, CF168_05820, CF168_16055; aminopeptidase N: CF168_11825, pepN; dipeptidase D: CF168_08455, CF168_16060; PepB aminopeptidase: CF168_03795.
Glutathione => Glutathione disulfide. 2 Glutathione + ROOH <=> Glutathione disulfide + H2O + ROH (R12578, EC 1.11.1.27). Catalysed by glutaredoxin/glutathione-dependent peroxiredoxin: CF168_20290.
NADP+ => NADPH. Isocitrate + NADP+ <=> 2-Oxoglutarate + CO2 + NADPH + H+ (R00267, EC 1.1.1.42). Catalysed by isocitrate dehydrogenase: CF168_11970.
NADP+ => NADPH. 6-Phospho-D-gluconate + NADP+ <=> D-Ribulose 5-phosphate + CO2 + NADPH + H+ (R01528, EC 1.1.1.44). Catalysed by 6-phosphogluconate dehydrogenase: CF168_12345.
NADP+ => NADPH. beta-D-Glucose 6-phosphate + NADP+ <=> D-Glucono-1,5-lactone 6-phosphate + NADPH + H+ (R02736, EC 1.1.1.363, 1.1.1.49). Catalysed by glucose-6-phosphate 1-dehydrogenase: zwf (CF168_10005).
L-Ornithine => Putrescine. L-Ornithine <=> Putrescine + CO2 (R00670, EC 4.1.1.17). Catalysed by ornithine decarboxylase: speF (CF168_01490), CF168_02385.
Putrescine => Spermidine. S-Adenosylmethioninamine + Putrescine <=> 5'-Methylthioadenosine + Spermidine (R01920, EC 2.5.1.16). Catalysed by spermidine synthase: CF168_16630.
Cadaverine => Aminopropylcadaverine. S-Adenosylmethioninamine + Cadaverine <=> 5'-Methylthioadenosine + Aminopropylcadaverine (R08359, EC 2.5.1.16). Catalysed by spermidine synthase: CF168_16630.

The pathway described above: Glutathione metabolism - Shewanella bicestrii
KEGG pathway sbj00480
Class: Metabolism > Metabolism of other amino acids

Modules complete in this genome:
Glutathione biosynthesis, glutamate => glutathione (M00118)
